Organism: Solanum tuberosum
Source: PlantRegMap (part 1 of 2)
Method: promoter scan with the factor's binding motif, no further support

Genes with the motif in their promoter (1625):
PGSC0003DMG400018469, PGSC0003DMG400010485, PGSC0003DMG400043277, PGSC0003DMG400000729, PGSC0003DMG400035011, PGSC0003DMG400046123, PGSC0003DMG400016880, PGSC0003DMG400001738, PGSC0003DMG400011629, PGSC0003DMG400025377, PGSC0003DMG400004301, PGSC0003DMG400043482, PGSC0003DMG400036245, PGSC0003DMG400014641, PGSC0003DMG400007596, PGSC0003DMG400027877, PGSC0003DMG400002247, PGSC0003DMG400039466, PGSC0003DMG400002911, PGSC0003DMG400014296, PGSC0003DMG400022382, PGSC0003DMG400019987, PGSC0003DMG400040012, PGSC0003DMG400040530, PGSC0003DMG400030284,
PGSC0003DMG400011145, PGSC0003DMG400028393, PGSC0003DMG401016396, PGSC0003DMG401011139, PGSC0003DMG400039687, PGSC0003DMG400009047, PGSC0003DMG400008536, PGSC0003DMG400005919, PGSC0003DMG400014215, PGSC0003DMG400014274, PGSC0003DMG400019087, PGSC0003DMG402020927, PGSC0003DMG400002722, PGSC0003DMG400027565, PGSC0003DMG400006109, PGSC0003DMG400012246, PGSC0003DMG400015543, PGSC0003DMG400033634, PGSC0003DMG400005971, PGSC0003DMG400031377, PGSC0003DMG400001614, PGSC0003DMG400014771, PGSC0003DMG402017980, PGSC0003DMG400041569, PGSC0003DMG400008640,
PGSC0003DMG400046998, PGSC0003DMG400043213, PGSC0003DMG400026445, PGSC0003DMG401011224, PGSC0003DMG400026659, PGSC0003DMG400045910, PGSC0003DMG400044971, PGSC0003DMG400020885, PGSC0003DMG401000515, PGSC0003DMG400035873, PGSC0003DMG400006396, PGSC0003DMG400036211, PGSC0003DMG400010231, PGSC0003DMG400021853, PGSC0003DMG400037694, PGSC0003DMG400041557, PGSC0003DMG401029508, PGSC0003DMG400001983, PGSC0003DMG400012948, PGSC0003DMG400025168, PGSC0003DMG400037879, PGSC0003DMG400041714, PGSC0003DMG400002049, PGSC0003DMG400001431, PGSC0003DMG401020840,
PGSC0003DMG402017754, PGSC0003DMG400005638, PGSC0003DMG400034997, PGSC0003DMG400035741, PGSC0003DMG400047053, PGSC0003DMG401002701, PGSC0003DMG400045567, PGSC0003DMG402008474, PGSC0003DMG400040360, PGSC0003DMG400035187, PGSC0003DMG400034591, PGSC0003DMG400013098, PGSC0003DMG400014436, PGSC0003DMG400031525, PGSC0003DMG400009352, PGSC0003DMG400044695, PGSC0003DMG400009010, PGSC0003DMG400009412, PGSC0003DMG400013078, PGSC0003DMG400018114, PGSC0003DMG400023424, PGSC0003DMG400020663, PGSC0003DMG400013543, PGSC0003DMG400015547, PGSC0003DMG400039333,
PGSC0003DMG400037076, PGSC0003DMG400041794, PGSC0003DMG400008707, PGSC0003DMG400027213, PGSC0003DMG400045939, PGSC0003DMG400002566, PGSC0003DMG400045818, PGSC0003DMG400029505, PGSC0003DMG400043766, PGSC0003DMG400011548, PGSC0003DMG401002698, PGSC0003DMG400014749, PGSC0003DMG401019682, PGSC0003DMG400046897, PGSC0003DMG400019166, PGSC0003DMG400043233, PGSC0003DMG400035834, PGSC0003DMG400037213, PGSC0003DMG400003887, PGSC0003DMG400014150, PGSC0003DMG400018917, PGSC0003DMG400031341, PGSC0003DMG400045055, PGSC0003DMG400030242, PGSC0003DMG400010606,
PGSC0003DMG400028944, PGSC0003DMG400013320, PGSC0003DMG400007867, PGSC0003DMG400030103, PGSC0003DMG400046375, PGSC0003DMG400022387, PGSC0003DMG400029854, PGSC0003DMG400037156, PGSC0003DMG400023471, PGSC0003DMG400046864, PGSC0003DMG402013278, PGSC0003DMG400035582, PGSC0003DMG400013326, PGSC0003DMG401022195, PGSC0003DMG400030118, PGSC0003DMG400007268, PGSC0003DMG400015720, PGSC0003DMG402026960, PGSC0003DMG400035704, PGSC0003DMG400024627, PGSC0003DMG400005344, PGSC0003DMG400027151, PGSC0003DMG400035158, PGSC0003DMG402002240, SKT3,
PGSC0003DMG400021636, PGSC0003DMG400031356, PGSC0003DMG400019484, PGSC0003DMG400025398, PGSC0003DMG400024244, PGSC0003DMG401005959, PGSC0003DMG400000932, PGSC0003DMG400040230, PGSC0003DMG400031825, PGSC0003DMG400001863, PGSC0003DMG400022983, PGSC0003DMG400028214, PGSC0003DMG400043621, PGSC0003DMG400019514, PGSC0003DMG400041299, PGSC0003DMG400025827, PGSC0003DMG400018704, PGSC0003DMG400027021, PGSC0003DMG400027735, PGSC0003DMG402012455, PGSC0003DMG400043558, PGSC0003DMG402011656, PGSC0003DMG400038786, PGSC0003DMG400007775, PGSC0003DMG400002383,
PGSC0003DMG400006046, PGSC0003DMG400008284, PGSC0003DMG401022603, PGSC0003DMG400007883, PGSC0003DMG400016606, PGSC0003DMG400007032, PGSC0003DMG400017550, PGSC0003DMG400036460, PGSC0003DMG400039328, PGSC0003DMG400045211, PGSC0003DMG400042461, PGSC0003DMG400041175, PGSC0003DMG400013317, PGSC0003DMG400019163, PGSC0003DMG400045563, PGSC0003DMG400038255, PGSC0003DMG400046714, PGSC0003DMG400043046, PGSC0003DMG400014211, PGSC0003DMG400024804, PGSC0003DMG400021798, PGSC0003DMG400036287, PGSC0003DMG401004120, PGSC0003DMG400035231, PGSC0003DMG400008276,
PGSC0003DMG400012355, PGSC0003DMG400001889, PGSC0003DMG400026472, PGSC0003DMG400016488, PGSC0003DMG400008131, PGSC0003DMG400007284, PGSC0003DMG400028594, PGSC0003DMG400020087, PGSC0003DMG400008160, PGSC0003DMG400035208, PGSC0003DMG400042224, PGSC0003DMG400041528, PGSC0003DMG400045458, PGSC0003DMG400044906, PGSC0003DMG400008085, PGSC0003DMG400027466, PGSC0003DMG400013315, PGSC0003DMG400007951, PGSC0003DMG400028144, PGSC0003DMG400007832, PGSC0003DMG400046068, PGSC0003DMG400004373, PGSC0003DMG400034835, PGSC0003DMG400015903, PGSC0003DMG400029849,
PGSC0003DMG400023647, PGSC0003DMG400028657, PGSC0003DMG400038898, PGSC0003DMG400019431, PGSC0003DMG400008574, PGSC0003DMG400047341, PGSC0003DMG400041033, PGSC0003DMG400005988, PGSC0003DMG400007588, PGSC0003DMG400030400, PGSC0003DMG400047303, PGSC0003DMG400023366, PGSC0003DMG402009259, PGSC0003DMG402014290, PGSC0003DMG400027835, PGSC0003DMG400002785, PGSC0003DMG402019187, PGSC0003DMG400000347, PGSC0003DMG400041110, PGSC0003DMG400039778, PGSC0003DMG400038657, PGSC0003DMG400016595, PGSC0003DMG400040395, PGSC0003DMG401017626, PGSC0003DMG401027015,
PGSC0003DMG400004288, PGSC0003DMG400000581, PGSC0003DMG400046903, PGSC0003DMG400047306, PGSC0003DMG402004358, PGSC0003DMG403025788, PGSC0003DMG400027003, PGSC0003DMG400021166, PGSC0003DMG400022031, PGSC0003DMG400044126, PGSC0003DMG400044896, PGSC0003DMG400044027, PGSC0003DMG400027212, PGSC0003DMG400000421, PGSC0003DMG400026444, PGSC0003DMG400041078, PGSC0003DMG400046138, PGSC0003DMG400035427, PGSC0003DMG402008272, PGSC0003DMG400003569, PGSC0003DMG400038986, PGSC0003DMG400010393, PGSC0003DMG400004675, PGSC0003DMG400008780, PGSC0003DMG400046080,
PGSC0003DMG400013323, PGSC0003DMG400009386, PGSC0003DMG400023479, PGSC0003DMG400040714, PGSC0003DMG400034469, PGSC0003DMG400043067, PGSC0003DMG400038203, PGSC0003DMG400038777, PGSC0003DMG400016143, PGSC0003DMG400008529, PGSC0003DMG400014208, PGSC0003DMG400008346, PGSC0003DMG400043859, PGSC0003DMG400040637, PGSC0003DMG400042503, PGSC0003DMG400043408, PGSC0003DMG400032141, PGSC0003DMG400044617, PGSC0003DMG400019142, PGSC0003DMG400023007, PGSC0003DMG400037844, PGSC0003DMG400027459, PGSC0003DMG400036890, PGSC0003DMG400029271, PGSC0003DMG400008410,
PGSC0003DMG400017411, PGSC0003DMG400034860, PGSC0003DMG402026306, PGSC0003DMG401020339, PGSC0003DMG400036859, PGSC0003DMG400024188, PGSC0003DMG400046577, PGSC0003DMG400001627, PGSC0003DMG400040210, PGSC0003DMG400036466, PGSC0003DMG400037513, PGSC0003DMG400040197, PGSC0003DMG400038630, PGSC0003DMG400016219, PGSC0003DMG400007270, PGSC0003DMG401010492, PGSC0003DMG400013095, PGSC0003DMG400036731, PGSC0003DMG400020081, PGSC0003DMG400045828, PGSC0003DMG400015483, PGSC0003DMG400011133, PGSC0003DMG400011579, PGSC0003DMG400040428, PGSC0003DMG400029899,
PGSC0003DMG400043477, PGSC0003DMG400046215, PGSC0003DMG400039342, PGSC0003DMG400023618, PGSC0003DMG400015934, PGSC0003DMG400020057, PGSC0003DMG400020362, PGSC0003DMG400018101, PGSC0003DMG400022843, PGSC0003DMG400018021, PGSC0003DMG400035217, PGSC0003DMG400009126, PGSC0003DMG400012992, PGSC0003DMG400046358, PGSC0003DMG400043058, PGSC0003DMG400021033, PGSC0003DMG400044961, PGSC0003DMG400037801, PGSC0003DMG400014729, PGSC0003DMG400002125, PGSC0003DMG400036026, PGSC0003DMG400040246, PGSC0003DMG400038290, PGSC0003DMG400015229, PGSC0003DMG400025208,
PGSC0003DMG400025618, PGSC0003DMG400035594, PGSC0003DMG400013488, PGSC0003DMG400043928, PGSC0003DMG400030731, PGSC0003DMG400034364, PGSC0003DMG400026064, PGSC0003DMG400046726, PGSC0003DMG400015371, PGSC0003DMG400041155, PGSC0003DMG400030399, PGSC0003DMG400023428, PGSC0003DMG400030302, PGSC0003DMG400036072, PGSC0003DMG400034951, PGSC0003DMG400046553, PGSC0003DMG400003511, PGSC0003DMG400008144, PGSC0003DMG400015555, PGSC0003DMG400037180, PGSC0003DMG400029845, PGSC0003DMG400011274, PGSC0003DMG400009317, PGSC0003DMG400006041, PGSC0003DMG400037037,
PGSC0003DMG400021425, PGSC0003DMG400013029, PGSC0003DMG400018747, PGSC0003DMG400026963, PGSC0003DMG400030333, PGSC0003DMG400013767, PGSC0003DMG400003905, PGSC0003DMG400034338, PGSC0003DMG400002219, PGSC0003DMG400020868, PGSC0003DMG400043071, PGSC0003DMG400039490, PGSC0003DMG400046844, PGSC0003DMG400046158, PGSC0003DMG400027445, PGSC0003DMG400017624, PGSC0003DMG400034917, PGSC0003DMG400044628, PGSC0003DMG400046489, PGSC0003DMG400016208, PGSC0003DMG400043836, PGSC0003DMG400030402, PGSC0003DMG400047205, PGSC0003DMG400046950, PGSC0003DMG400011531,
PGSC0003DMG400037705, PGSC0003DMG400024313, PGSC0003DMG400013089, PGSC0003DMG400027594, PGSC0003DMG400005803, PGSC0003DMG400016785, PGSC0003DMG400037033, PGSC0003DMG400004607, PGSC0003DMG400022163, PGSC0003DMG400019448, PGSC0003DMG400023249, PGSC0003DMG400023683, PGSC0003DMG400002493, PGSC0003DMG400002253, PGSC0003DMG400029347, PGSC0003DMG400007443, PGSC0003DMG400035894, PGSC0003DMG400004909, PGSC0003DMG400017990, PGSC0003DMG401006753, PGSC0003DMG402027913, PGSC0003DMG400012302, PGSC0003DMG400007519, PGSC0003DMG401021193, PGSC0003DMG400016319,
PGSC0003DMG400020173, PGSC0003DMG400029965, PGSC0003DMG400017788, PGSC0003DMG400033689, PGSC0003DMG400046606, PGSC0003DMG400008123, PGSC0003DMG401005180, PGSC0003DMG400012559, PGSC0003DMG400008921, PGSC0003DMG400000085, PGSC0003DMG402022195, PGSC0003DMG400021777, PGSC0003DMG400003385, PGSC0003DMG400025735, PGSC0003DMG400022407, PGSC0003DMG400000234, PGSC0003DMG402002917, PGSC0003DMG400016018, PGSC0003DMG400035780, PGSC0003DMG400024125, PGSC0003DMG400016447, PGSC0003DMG400041049, PGSC0003DMG400017749, PGSC0003DMG400007478, PGSC0003DMG400015853,
PGSC0003DMG400009061, PGSC0003DMG400002124, PGSC0003DMG400044825, PGSC0003DMG400046977, PGSC0003DMG400011666, PGSC0003DMG400028485, PGSC0003DMG400025665, PGSC0003DMG400044029, PGSC0003DMG400030373, PGSC0003DMG400014499, PGSC0003DMG400004753, PGSC0003DMG400039788, PGSC0003DMG400015200, PGSC0003DMG400036488, PGSC0003DMG400018423, PGSC0003DMG400027468, PGSC0003DMG400011959, PGSC0003DMG400046590, PGSC0003DMG400040390, PGSC0003DMG400040252, PGSC0003DMG400041293, PGSC0003DMG400008598, PGSC0003DMG400001433, PGSC0003DMG400021298, PGSC0003DMG400007190,
PGSC0003DMG400010694, PGSC0003DMG400037612, PGSC0003DMG402010449, PGSC0003DMG401015043, PGSC0003DMG400013888, PGSC0003DMG400036228, PGSC0003DMG400044799, PGSC0003DMG400013857, PGSC0003DMG400005681, PGSC0003DMG400011484, PGSC0003DMG400034324, PGSC0003DMG400014598, PGSC0003DMG400025939, PGSC0003DMG400031200, PGSC0003DMG400007066, PGSC0003DMG400019996, PGSC0003DMG400034431, PGSC0003DMG400014060, PGSC0003DMG400040441, PGSC0003DMG400041182, PGSC0003DMG400002215, PGSC0003DMG400037347, PGSC0003DMG400003437, PGSC0003DMG400006945, PGSC0003DMG400006659,
PGSC0003DMG400000652, PGSC0003DMG400026162, PGSC0003DMG400004320, PGSC0003DMG402024871, PGSC0003DMG400001455, PGSC0003DMG400027649, PGSC0003DMG401030805, PGSC0003DMG400022785, PGSC0003DMG400011083, PGSC0003DMG400004674, PGSC0003DMG400019465, PGSC0003DMG402005180, PGSC0003DMG400027841, PGSC0003DMG400003655, PGSC0003DMG400018127, PGSC0003DMG400038674, PGSC0003DMG400018781, PGSC0003DMG400028603, PGSC0003DMG400022173, PGSC0003DMG400017285, PGSC0003DMG400020007, PGSC0003DMG400018399, PGSC0003DMG400031189, PGSC0003DMG400023347, PGSC0003DMG400012697,
PGSC0003DMG400013568, PGSC0003DMG400033691, PGSC0003DMG400035757, PGSC0003DMG400044174, PGSC0003DMG400018753, PGSC0003DMG400018773, PGSC0003DMG400024370, PGSC0003DMG402009603, PGSC0003DMG400012472, PGSC0003DMG400010832, PGSC0003DMG400024837, PGSC0003DMG400014547, PGSC0003DMG400008596, PGSC0003DMG400042767, PGSC0003DMG402016926, PGSC0003DMG400043209, PGSC0003DMG400020852, PGSC0003DMG400038615, PGSC0003DMG400038944, PGSC0003DMG400046169, PGSC0003DMG400025184, PGSC0003DMG400037812, PGSC0003DMG400047036, PGSC0003DMG400018665, PGSC0003DMG400017563,
PGSC0003DMG401028796, PGSC0003DMG401003937, PGSC0003DMG400009933, PGSC0003DMG400014130, PGSC0003DMG400012059, PGSC0003DMG400044549, PGSC0003DMG402012227, PGSC0003DMG400027723, PGSC0003DMG400044317, PGSC0003DMG402013267, PGSC0003DMG400047063, PGSC0003DMG400022822, PGSC0003DMG400041162, PGSC0003DMG400021557, PGSC0003DMG400012518, PGSC0003DMG400043159, PGSC0003DMG400046072, PGSC0003DMG400010326, PGSC0003DMG402011899, PGSC0003DMG400008403, PGSC0003DMG400009912, PGSC0003DMG400036637, PGSC0003DMG400013372, PGSC0003DMG400043025, PGSC0003DMG400017922,
PGSC0003DMG400046228, PGSC0003DMG400040476, PGSC0003DMG400002528, PGSC0003DMG400008971, PGSC0003DMG400032255, PGSC0003DMG400039234, PGSC0003DMG400010575, PGSC0003DMG400005465, PGSC0003DMG400034745, PGSC0003DMG400030345, PGSC0003DMG400030823, PGSC0003DMG400042984, PGSC0003DMG400002313, PGSC0003DMG400023400, PGSC0003DMG400038701, PGSC0003DMG400040850, PGSC0003DMG400042246, PGSC0003DMG400003962, PGSC0003DMG400035903, PGSC0003DMG400000016, PGSC0003DMG400030730, PGSC0003DMG400029860, PGSC0003DMG400019584, PGSC0003DMG400018338, PGSC0003DMG402023991,
PGSC0003DMG400023512, PGSC0003DMG400041401, PGSC0003DMG400037203, PGSC0003DMG400042489, PGSC0003DMG400001595, PGSC0003DMG400038202, PGSC0003DMG400023494, PGSC0003DMG400027479, PGSC0003DMG400046181, PGSC0003DMG400022391, PGSC0003DMG400019134, PGSC0003DMG400043329, PGSC0003DMG400022601, PGSC0003DMG400035232, PGSC0003DMG400009602, PGSC0003DMG400039064, PGSC0003DMG400008732, PGSC0003DMG400036140, PGSC0003DMG400035266, PGSC0003DMG400004078, PGSC0003DMG400035072, PGSC0003DMG400002696, PGSC0003DMG400018663, PGSC0003DMG400007059, PGSC0003DMG400012999,
PGSC0003DMG400000377, PGSC0003DMG400034336, PGSC0003DMG400038740, PGSC0003DMG400034563, PGSC0003DMG400045825, PGSC0003DMG400044865, PGSC0003DMG400003933, PGSC0003DMG400024056, PGSC0003DMG400040032, PGSC0003DMG400035904, PGSC0003DMG400020553, PGSC0003DMG400008255, PGSC0003DMG400019295, PGSC0003DMG400040236, PGSC0003DMG400026583, PGSC0003DMG400008848, PGSC0003DMG400001186, PGSC0003DMG400015232, PGSC0003DMG400036481, PGSC0003DMG400043044, PGSC0003DMG400019495, PGSC0003DMG400029790, PGSC0003DMG400008447, PGSC0003DMG400008249, PGSC0003DMG400018914,
PGSC0003DMG400030824, PGSC0003DMG400006946, PGSC0003DMG400009544, PGSC0003DMG400038646, PGSC0003DMG400024587, PGSC0003DMG400018385, PGSC0003DMG400042706, PGSC0003DMG400023513, PGSC0003DMG401015759, PGSC0003DMG400047226, PGSC0003DMG400033151, PGSC0003DMG400024933, PGSC0003DMG400041351, PGSC0003DMG400021698, PGSC0003DMG400002943, PGSC0003DMG400039243, PGSC0003DMG400043837, PGSC0003DMG400047307, PGSC0003DMG400044858, PGSC0003DMG400015324, PGSC0003DMG400026501, PGSC0003DMG402007810, PGSC0003DMG400008914, PGSC0003DMG400045817, PGSC0003DMG400009656,
PGSC0003DMG400027046, PGSC0003DMG400041459, PGSC0003DMG401001159, PGSC0003DMG400042258, PGSC0003DMG400030318, PGSC0003DMG400000133, PGSC0003DMG400022528, PGSC0003DMG402004242, PGSC0003DMG400042102, PGSC0003DMG400002330, PGSC0003DMG400010351, PGSC0003DMG400046382, PGSC0003DMG400036006, PGSC0003DMG400005046, PGSC0003DMG400040161, PGSC0003DMG400019863, PGSC0003DMG400042459, PGSC0003DMG400004908, PGSC0003DMG400024498, PGSC0003DMG402000796, PGSC0003DMG400037011, PGSC0003DMG400039987, PGSC0003DMG400041799, PGSC0003DMG400015190, PGSC0003DMG400020384,
PGSC0003DMG400044186, PGSC0003DMG400045538, PGSC0003DMG400020379, PGSC0003DMG400035556, PGSC0003DMG400017461, PGSC0003DMG400042486, PGSC0003DMG400031074, PGSC0003DMG400042686, PGSC0003DMG400019013, PGSC0003DMG400037161, PGSC0003DMG400046064, PGSC0003DMG400032103, PGSC0003DMG400026978, PGSC0003DMG400021996, PGSC0003DMG400042235, PGSC0003DMG400014581, PGSC0003DMG400040830, PGSC0003DMG400044248, PGSC0003DMG400035099, PGSC0003DMG400012414, PGSC0003DMG400014384, PGSC0003DMG400036082, PGSC0003DMG401010449, PGSC0003DMG400010924, PGSC0003DMG400029484,
PGSC0003DMG400046947, PGSC0003DMG400046979, PGSC0003DMG400017524, PGSC0003DMG401023851, PGSC0003DMG400021265, PGSC0003DMG400024061, PGSC0003DMG400000331, PGSC0003DMG400023754, PGSC0003DMG400041844, PGSC0003DMG400016167, PGSC0003DMG400018190, PGSC0003DMG400004854, PGSC0003DMG400028301, PGSC0003DMG400002539, PGSC0003DMG400026860, PGSC0003DMG401016626, PGSC0003DMG401029354, PGSC0003DMG400003957, PGSC0003DMG401014244, PGSC0003DMG400007995, PGSC0003DMG400006470, PGSC0003DMG400046077, PGSC0003DMG400015836, PGSC0003DMG400047258, PGSC0003DMG401019961,
PGSC0003DMG400037925, PGSC0003DMG402016933, PGSC0003DMG401028646, PGSC0003DMG400015328, PGSC0003DMG400016525, PGSC0003DMG400038304, PGSC0003DMG400006987, PGSC0003DMG400014527, PGSC0003DMG402016370, PGSC0003DMG400013924, PGSC0003DMG400020812, PGSC0003DMG400032241, PGSC0003DMG402024041, PGSC0003DMG401030700, PGSC0003DMG400046237, PGSC0003DMG400044913, PGSC0003DMG402029257, PGSC0003DMG400046675, PGSC0003DMG400045182, PGSC0003DMG400017879, PGSC0003DMG400034399, PGSC0003DMG400044784, PGSC0003DMG400024708, PGSC0003DMG400013302, PGSC0003DMG400044774,
PGSC0003DMG400014951, PGSC0003DMG400046121, PGSC0003DMG400018916, PGSC0003DMG400010880, PGSC0003DMG400026372, PGSC0003DMG400032276, PGSC0003DMG400009754, PGSC0003DMG402028027, PGSC0003DMG400041738, PGSC0003DMG400014268, PGSC0003DMG400038450, PGSC0003DMG400045148, PGSC0003DMG400018762, PGSC0003DMG400015998, PGSC0003DMG400011381, PGSC0003DMG400030748, PGSC0003DMG400013318, PGSC0003DMG400002010, PGSC0003DMG400018535, PGSC0003DMG400021589, PGSC0003DMG400018492, PGSC0003DMG402008383, PGSC0003DMG401010200, PGSC0003DMG400024502, PGSC0003DMG400013773,
PGSC0003DMG400038525, PGSC0003DMG400013273, PGSC0003DMG402025908, PGSC0003DMG400040752, PGSC0003DMG400010729, PGSC0003DMG400005967, PGSC0003DMG400036141, PGSC0003DMG400046201, PGSC0003DMG400026646, PGSC0003DMG400016206, PGSC0003DMG402022150, PGSC0003DMG400011765, PGSC0003DMG402017902, PGSC0003DMG401025908, PGSC0003DMG402020132, PGSC0003DMG400035161, PGSC0003DMG400028009, PGSC0003DMG400025463, PGSC0003DMG400021123, PGSC0003DMG400012904, PGSC0003DMG400029718, PGSC0003DMG400034416, PGSC0003DMG400021083, PGSC0003DMG400035690, PGSC0003DMG400026221

Regulon: PGSC0003DMG400007360 targets
